FMN biosynthesis in Nitritalea halalkaliphila LW7

Class: Cofactor biosynthesis. Proteins placed by automatic annotation (unreviewed entries).

Sub-pathway: FMN from riboflavin (ATP route)
Step 1 of 1: riboflavin kinase (EC 2.7.1.26); FAD synthase (EC 2.7.7.2). Genes: A3SI_08576 (I5C4K8)
  riboflavin + ATP = FMN + ADP + H(+) [RHEA:14357]
  FMN + ATP + H(+) = FAD + diphosphate [RHEA:17237]
